MapMan bin: Protein translocation > peroxisome
Species: Chlamydomonas reinhardtii
Database: MapMan bin assignment (PLAZA 5.0)
Identifier: 23.4
Parent bin: Protein translocation
Child terms with annotated genes: Protein translocation > peroxisome > importomer translocation system (11); Protein translocation > peroxisome > PEX19 insertion system (3)

Protein translocation > peroxisome > importomer translocation system (11):
CHLRE_05g240150v5, CHLRE_06g263602v5, CHLRE_06g283150v5, CHLRE_07g337050v5, CHLRE_10g446250v5, CHLRE_10g454025v5, CHLRE_13g574700v5, CHLRE_14g616750v5, CHLRE_16g679200v5, CHLRE_17g698800v5, CHLRE_17g730200v5

Protein translocation > peroxisome > PEX19 insertion system (3):
CHLRE_11g467758v5 CHLRE_14g618450v5 CHLRE_02g119000v5
